Phospholipid metabolism in Spirosoma pollinicola

Class: Lipid metabolism. Proteins placed by automatic annotation (unreviewed entries).

Member: acyl phosphate:glycerol-3-phosphate acyltransferase (EC 2.3.1.275). Genes: plsY (CWM47_27470, A0A2K8Z5U0)
  an acyl phosphate + sn-glycerol 3-phosphate = a 1-acyl-sn-glycero-3-phosphate + phosphate [RHEA:34075]
Member: phosphate acyltransferase (EC 2.3.1.274). Genes: plsX (CWM47_29430, A0A2K8Z6Z2)
  a fatty acyl-[ACP] + phosphate = an acyl phosphate + holo-[ACP] [RHEA:42292]
